One subsystem of AGORA2 Bacteroides nordii ERR2221135, a genome-scale metabolic model of Bacteroides nordii ERR2221135, version 2.01: 4 reactions and 3 genes.

1. Dimethylallyltranstransferase, EC 2.5.1.1
   Dimethylallyl diphosphate + Isopentenyl diphosphate => Geranyl diphosphate + Diphosphate  (cytosol)
   Genes: unknown gene and ERR2221135.contigs.RAST.CDS.3166 and unknown genes
   Rhea 22411; KEGG R01658; MetaNetX MNXR97512

2. Geranyltranstransferase, EC 2.5.1.10
   Geranyl diphosphate + Isopentenyl diphosphate => Farnesyl diphosphate + Diphosphate  (cytosol)
   Genes: unknown genes and ERR2221135.contigs.RAST.CDS.3166
   Rhea 19364; KEGG R02003; MetaNetX MNXR99634

3. Farnesyltranstransferase, EC 2.5.1.29
   Farnesyl diphosphate + Isopentenyl diphosphate => 2-trans,6-trans,10-trans-geranylgeranyl diphosphate(3-) + Diphosphate  (cytosol)
   Genes: ERR2221135.contigs.RAST.CDS.3166
   MetaNetX MNXR55435

4. Farnesyltranstransferase (Trans, Trans, Cis-Geranylgeranyl Diphosphate-Generating), EC 2.5.1.-
   Farnesyl diphosphate + Isopentenyl diphosphate => Diphosphate + trans,trans,cis-Geranylgeranyl diphosphate  (cytosol)
   Genes: ERR2221135.contigs.RAST.CDS.3375 or ERR2221135.contigs.RAST.CDS.491
   MetaNetX MNXR99666

Genes: ERR2221135.contigs.RAST.CDS.3166, ERR2221135.contigs.RAST.CDS.3375, ERR2221135.contigs.RAST.CDS.491

Subsystem: Cholesterol metabolism